Protein glycosylation in Bradyrhizobium frederickii

Class: Protein modification. Proteins placed by automatic annotation (unreviewed entries).

Other members. Genes: E4K66_25930 (A0A4Y9KXD8), E4K66_13090 (A0A4Y9L729), E4K66_14595 (A0A4Y9L737), E4K66_00290 (A0A4Y9LHQ9)
